One subsystem of EMBL GEMs Streptomyces kebangsaanensis SUK12, a genome-scale metabolic model of Streptomyces kebangsaanensis SUK12: 4 reactions and 2 genes.
The model file names no subsystems; reactions are grouped by the subsystem or pathway that their identifiers have in BiGG, VMH, KEGG or MetaCyc, so a group may be only a fragment of its pathway.

- Farnesyl diphosphate + 7 Isopentenyl diphosphate → 7 Diphosphate + (E,E,E,E,E,E,E,Z,Z) Decaprenyl diphosphate in the cytosol. DCPDPS, no gene assigned.
- Isopentenyl diphosphate + (E,E,E,E,E,E,E,Z,Z) Decaprenyl diphosphate → Diphosphate + Undecaprenyl diphosphate in the cytosol. UDPDPS2, encoded by WP_073946653.1.
- Farnesyl diphosphate + 7 Isopentenyl diphosphate → 7 Diphosphate + All trans Decaprenyl diphosphate in the cytosol. Decaprenyl synthase (EC 2.5.1.91), no gene assigned.
- Isopentenyl diphosphate + All trans Decaprenyl diphosphate → Diphosphate + Undecaprenyl diphosphate in the cytosol. Undecaprenyl-diphosphate synthase, encoded by WP_073946653.1 or WP_073952840.1.

Subsystem: Polyprenyl Metabolism